One subsystem of EMBL GEMs Zobellia galactanivorans DsiJT, a genome-scale metabolic model of Zobellia galactanivorans DsiJT: 12 reactions and 6 genes.
The model file names no subsystems; reactions are grouped by the subsystem or pathway that their identifiers have in BiGG, VMH, KEGG or MetaCyc, so a group may be only a fragment of its pathway.

1. N-Acetylneuraminate pyruvate-lyase, EC 2.5.1.56
   N-Acetyl-D-mannosamine + H2O + Phosphoenolpyruvate -> N-Acetylneuraminate + Phosphate  (cytosol)

2. Murein D,D-carboxypeptidase (murein5p3p) (periplasm), EC 3.4.16.4
   H2O + Two linked disacharide pentapeptide and tripeptide murein units (uncrosslinked, middle of chain) -> D-Alanine + Two linked disacharide tetrapeptide and tripeptide murein units (uncrosslinked, middle of chain)  (periplasm)
   Genes: WP_046287669.1

3. Murein polymerizing transglycosylase
   2 Undecaprenyl-diphospho-N-acetylmuramoyl-(N-acetylglucosamine)-L-ala-D-glu-meso-2,6-diaminopimeloyl-D-ala-D-ala [cytosol] -> 2 H+ [cytosol] + 2 Undecaprenyl diphosphate [cytosol] + Two linked disacharide pentapeptide murein units (uncrosslinked, middle of chain) [periplasm]
   Genes: WP_013992002.1 or WP_013992176.1 or WP_013992835.1 or WP_013993168.1

4. Murein crosslinking transpeptidase 1A:(A2pm->D-ala) (periplasm)
   Two linked disacharide pentapeptide murein units (uncrosslinked, middle of chain) -> D-Alanine + Two disacharide linked murein units, pentapeptide crosslinked tetrapeptide (A2pm->D-ala) (middle of chain)  (periplasm)
   Genes: WP_013992002.1 or WP_013992541.1

5. Murein D,D-carboxypeptidase (murein5px4p) (periplasm), EC 3.4.16.4
   H2O + Two disacharide linked murein units, pentapeptide crosslinked tetrapeptide (A2pm->D-ala) (middle of chain) -> D-Alanine + Two disacharide linked murein units, tetrapeptide corsslinked tetrapeptide (A2pm->D-ala) (middle of chain)  (periplasm)
   Genes: WP_046287669.1

6. Murein crosslinking transpeptidase 1B:(A2pm->A2pm) (periplasm)
   Two linked disacharide pentapeptide murein units (uncrosslinked, middle of chain) -> D-Alanyl-D-alanine + Two disacharide linked murein units, pentapeptide corsslinked tripeptide (A2pm->A2pm) (middle of chain)  (periplasm)
   Genes: WP_013992002.1 or WP_013992541.1

7. Murein L,D-carboxypeptidase (murein5px3p) (periplasm), EC 3.4.17.13
   H2O + Two disacharide linked murein units, pentapeptide corsslinked tripeptide (A2pm->A2pm) (middle of chain) -> D-Alanyl-D-alanine + Two disacharide linked murein units, tripeptide crosslinked tripeptide (A2pm->A2pm) (middle of chain)  (periplasm)

8. Murein D,D-carboxypeptidase (murein5p5p) (periplasm), EC 3.4.16.4
   H2O + Two linked disacharide pentapeptide murein units (uncrosslinked, middle of chain) -> D-Alanine + Two linked disacharide pentapeptide and tetrapeptide murein units (uncrosslinked, middle of chain)  (periplasm)
   Genes: WP_046287669.1

9. Murein D,D-carboxypeptidase (murein5p4p) (periplasm), EC 3.4.16.4
   H2O + Two linked disacharide pentapeptide and tetrapeptide murein units (uncrosslinked, middle of chain) -> D-Alanine + Two linked disacharide tetrapeptide murein units (uncrosslinked, middle of chain)  (periplasm)
   Genes: WP_046287669.1

10. Murein polymerizing transglycosylase 2 (three linked units)
   Undecaprenyl-diphospho-N-acetylmuramoyl-(N-acetylglucosamine)-L-ala-D-glu-meso-2,6-diaminopimeloyl-D-ala-D-ala [cytosol] + Two linked disacharide pentapeptide murein units (uncrosslinked, middle of chain) [periplasm] -> H+ [cytosol] + Undecaprenyl diphosphate [cytosol] + Three linked disacharide pentapeptide murein units (uncrosslinked, middle of chain) [periplasm]
   Genes: WP_013992002.1 or WP_013992835.1

11. Murein crosslinking transpeptidase 1A:(A2pm->D-ala) (periplasm)
   Three linked disacharide pentapeptide murein units (uncrosslinked, middle of chain) -> 2 D-Alanine + Three disacharide linked murein units (pentapeptide crosslinked tetrapeptide (A2pm->D-ala) tetrapeptide corsslinked tetrapeptide (A2pm->D-ala)) (middle of chain)  (periplasm)
   Genes: WP_013992002.1 or WP_013992541.1

12. Murein D,D-carboxypeptidase (murein5px4px4p) (periplasm), EC 3.4.16.4
   H2O + Three disacharide linked murein units (pentapeptide crosslinked tetrapeptide (A2pm->D-ala) tetrapeptide corsslinked tetrapeptide (A2pm->D-ala)) (middle of chain) -> D-Alanine + Three disacharide linked murein units (tetrapeptide crosslinked tetrapeptide (A2pm->D-ala) & tetrapeptide corsslinked tetrapeptide (A2pm->D-ala)) (middle of chain)  (periplasm)
   Genes: WP_046287669.1

Subsystem: Murein Biosynthesis